Amino acid metabolism > glutamate group amino acid biosynthesis > glutamate-derived amino acids > proline > alternative pathway > ornithine aminotransferase
Beta vulgaris subsp. vulgaris, MapMan bin assignment (MapMan store resource 534)

Identifier: 4.1.1.4.2.2
Parent bin: Amino acid metabolism > glutamate group amino acid biosynthesis > glutamate-derived amino acids > proline > alternative pathway

Genes assigned to this bin (1):
- bv8_188060_syot
